MapMan bin: Protein homeostasis > ubiquitin-proteasome system > ubiquitin-fold protein conjugation > SUMO conjugation (sumoylation) > SUMO E3 ligase activities > E3 ligase (HPY2/NSE2)
Species: Allium sativum
Database: MapMan bin assignment (PLAZA 5.0)
Identifier: 19.2.2.2.4.2
Parent bin: Protein homeostasis > ubiquitin-proteasome system > ubiquitin-fold protein conjugation > SUMO conjugation (sumoylation) > SUMO E3 ligase activities

Genes assigned to this bin (7):
- Asa2G05219
- Asa6G01755
- Asa8G02703
- Asa6G01528
- Asa2G05217
- Asa2G05218
- Asa6G00192
